Cell cycle organisation > mitosis and meiosis > meiotic recombination > meiotic crossover > class I interference-sensitive crossover pathway > SHOC1-PTD heterodimer > component PTD
Allium sativum, MapMan bin assignment (PLAZA 5.0)

Identifier: 13.3.5.5.1.4.1
Parent bin: Cell cycle organisation > mitosis and meiosis > meiotic recombination > meiotic crossover > class I interference-sensitive crossover pathway > SHOC1-PTD heterodimer

Genes assigned to this bin (2):
- Asa2G02175
- Asa7G06702
